# Nucleotide excision repair - Polynucleobacter wuianus
KEGG pathway pwu03420
Organism: Polynucleobacter wuianus (Prokaryotes > Bacteria > Betaproteobacteria > Polynucleobacter)
Genes are placed on KEGG's reference pathway by orthology. The organism may not use every step.
Class: Genetic Information Processing > Replication and repair

[Genes]
* A8O14_05395: transcription-repair coupling factor [K03723; EC 5.6.2.4]
* A8O14_10635: excinuclease ABC subunit A [K03701]
* A8O14_02340: excinuclease ABC subunit B [K03702]
* A8O14_02100: excinuclease ABC subunit C [K03703]
* A8O14_09545: DNA helicase II [K03657; EC 5.6.2.4]
* A8O14_09525: DNA polymerase I [K02335; EC 2.7.7.7]
* ligA (A8O14_02775): DNA ligase (NAD(+)) LigA [K01972; EC 6.5.1.2]
